Pathway: Sphingolipid metabolism - Mycolicibacterium phlei
KEGG pathway mphl00600
Organism: Mycolicibacterium phlei (Prokaryotes > Bacteria > Actinomycetota > Mycolicibacterium)
Projected from a reference pathway through KEGG orthologs, so not all of it need apply to this organism.
Only part of this genome's gene assignments is listed here.
Class: Metabolism > Lipid metabolism

Reactions
- Lactosylceramide => Glucosylceramide. Lactosylceramide + H2O <=> Glucosylceramide + D-Galactose (R03355, EC 3.2.1.23). Catalysed by beta-galactosidase: bglB (MPHLCCUG_00804).
